Pathway: Folate biosynthesis - Acidilobus sp. 7A
KEGG pathway acia00790
Organism: Acidilobus sp. 7A (Prokaryotes > Archaea > Thermoproteota > Acidilobus)
Projected from a reference pathway through KEGG orthologs, so not all of it need apply to this organism.
Class: Metabolism > Metabolism of cofactors and vitamins

Reactions:
- 6-(Hydroxymethyl)-7,8-dihydropterin => Dihydropteroate. 6-(Hydroxymethyl)-7,8-dihydropterin + 4-Aminobenzoate <=> Dihydropteroate + H2O (R03066, EC 2.5.1.15). Catalysed by dihydropteroate synthase: SE86_04920.
- 6-Hydroxymethyl-7,8-dihydropterin diphosphate => Dihydropteroate. 6-Hydroxymethyl-7,8-dihydropterin diphosphate + 4-Aminobenzoate <=> Diphosphate + Dihydropteroate (R03067, EC 2.5.1.15). Catalysed by dihydropteroate synthase: SE86_04920.
- (8S)-3',8-Cyclo-7,8-dihydroguanosine 5'-triphosphate => Precursor Z. (8S)-3',8-Cyclo-7,8-dihydroguanosine 5'-triphosphate + H2O <=> Precursor Z + Diphosphate (R11372, EC 4.6.1.17). Catalysed by cyclic pyranopterin monophosphate synthase: SE86_00015.
- Molybdopterin => Adenylated molybdopterin. ATP + Molybdopterin <=> Diphosphate + Adenylated molybdopterin (R09726, EC 2.7.7.75). Catalysed by molybdopterin adenylyltransferase: SE86_06115.
- Adenylated molybdopterin => Molybdoenzyme molybdenum cofactor. Adenylated molybdopterin + Molybdate <=> Molybdoenzyme molybdenum cofactor + AMP + H2O (R09735, EC 2.10.1.1). Catalysed by molybdopterin molybdotransferase: SE86_07175, SE86_07250.
- GTP => 7,8-Dihydroneopterin 2',3'-cyclic phosphate. GTP + H2O <=> 7,8-Dihydroneopterin 2',3'-cyclic phosphate + Formate + Diphosphate (R10348, EC 3.5.4.39). Catalysed by GTP cyclohydrolase IV: SE86_02485.
